Organism: Ferrimicrobium acidiphilum DSM 19497. Proteins placed by automatic annotation (unreviewed entries).

Sub-pathway: ppGpp from GTP
Step 1 of 2: GTP diphosphokinase (EC 2.7.6.5). Genes: relA (FEAC_02920, A0A0D8FXI1)
  GTP + ATP = guanosine 3'-diphosphate 5'-triphosphate + AMP [RHEA:22088]

Pathway: ppGpp biosynthesis (purine metabolism) in Ferrimicrobium acidiphilum DSM 19497.
